Target: Sema3a
Organism: Rattus norvegicus (translated from human by orthology)
Evidence: text mining, prediction, high-throughput screens or automatic expansion of pathway diagrams; not curated as such by hand
Identifier: Q63548
Protein name: Semaphorin-3A

Text-mined or predicted regulation:
- Transcription factors without a cited paper, each regulates transcription of Sema3a: A0A0A0MY02, A0A8I5ZMT2, A0A8I6ADX8, A0A8I6AKC1, A6HC66, A6ILF7, A6K7B1, Arnt, B0BMU5, Cdx2, Cebpb, Elf3, Eomes, Fosl2, Foxm1, Foxo1, Gata6, Gtf2b, Hnf1b, Irf1, Lhx2, Mafg, Mef2a, Nfic, Nme2, Nr3c1, Onecut1, Otx2, Pax6, Pax8, Pou4f2, Smad3, Tcf12, Tead4, Znf750 [ReMap, DoRothEA confidence D]; A0A8I5ZMQ8, Egr1, Esr1, Ets1, Foxp1, Mitf, Prdm14, Runx1, Tal1, Tfap2c, Tp53 [PAZAR, DoRothEA confidence D]; A6IHU9, Gata3 [PAZAR, ReMap, DoRothEA confidence B]; Fos [ENCODE-distal, PAZAR, ReMap, DoRothEA confidence B]; Gata2 [ENCODE-distal, PAZAR, DoRothEA confidence D]; Jun, Spi1, Yy1 [ENCODE-distal]; Jund [ENCODE-distal, ReMap, DoRothEA confidence D]; Prox1, Twist1 [ARACNe-GTEx, ReMap, DoRothEA confidence C]; Zzz3 [ENCODE-proximal, ReMap, DoRothEA confidence D]